# B cell receptor signaling pathway - Symphalangus syndactylus (siamang)
KEGG pathway ssyn04662
Organism: Symphalangus syndactylus (siamang) (Eukaryotes > Animals > Mammals > Primates)
Projected from a reference pathway through KEGG orthologs, so not all of it need apply to this organism.
Class: Organismal Systems > Immune system

B cells are an important component of adaptive immunity. They produce and secrete millions of different antibody molecules, each of which recognizes a different (foreign) antigen. The B cell receptor (BCR) is an integral membrane protein complex that is composed of two immunoglobulin (Ig) heavy chains, two Ig light chains and two heterodimers of Ig-alpha and Ig-beta. After BCR ligation by antigen, three main protein tyrosine kinases (PTKs) -the SRC-family kinase LYN, SYK and the TEC-family kinase BTK- are activated. Phosphatidylinositol 3-kinase (PI3K) and phospholipase C-gamma 2 (PLC-gamma 2) are important downstream effectors of BCR signalling. This signalling ultimately results in the expression of immediate early genes that further activate the expression of other genes involved in B cell proliferation, differentiation and Ig production as well as other processes.

Interactions and regulation (reference wiring, genes placed by orthology)
- LYN phosphorylates CD79A, CD79B, BTK, SYK and CD19.
- LYN activates DAPP1 by phosphorylation.
- SYK phosphorylates BLNK and PLCG2.
- SYK activates PIK3AP1 by phosphorylation.
- BLNK binds BTK and GRB2.
- BTK phosphorylates PLCG2.
- PLCG2 binds BLNK.
- PLCG2 is linked to RASGRP3 and PRKCB via Diacylglycerol.
- PLCG2 activates D-myo-Inositol 1,4,5-trisphosphate.
- PRKCB activates CARD11 by phosphorylation.
- RASGRP3 activates HRAS/KRAS/NRAS.
- HRAS/KRAS/NRAS acts indirectly on FOS/JUN.
- HRAS/KRAS/NRAS activates RAF1.
- RAF1 activates MAP2K1/MAP2K2 by phosphorylation.
- MAP2K1/MAP2K2 activates MAPK1/MAPK3 by phosphorylation.
- MAPK1/MAPK3 activates FOS/JUN by phosphorylation.
- GRB2 binds SOS1/SOS2.
- SOS1/SOS2 activates RASGRP3.
- PIK3AP1 binds PIK3CD group (PIK3CD, PIK3CB, PIK3CA, PIK3R2, PIK3R1, PIK3R3).
- PIK3CD group is linked to AKT3/AKT2/AKT1 via Phosphatidylinositol-3,4,5-trisphosphate.
- AKT3/AKT2/AKT1 inhibits GSK3B by phosphorylation.
- AKT3/AKT2/AKT1 phosphorylates the complex of IKBKB + IKBKG + CHUK.
- DAPP1 activates RAC1/RAC2/RAC3.
- CD19 activates PIK3CD group and VAV1/VAV2/VAV3.
- PTPN6 binds LILRA5 group (LILRA5, 129460674 [LILR], 129460676 [LILR], 129460680 [LILR], 129460699 [LILR], 129460702 [LILR]), CD22 and CD72.
- PTPN6 inhibits BTK and SYK by dephosphorylation.
- BLK activates PLCG2 by phosphorylation.
- VAV1/VAV2/VAV3 binds BLNK.
- VAV1/VAV2/VAV3 activates RAC1/RAC2/RAC3.
- Calcium cation activates PPP3CB group (PPP3CB, PPP3CC, PPP3CA, PPP3R1, PPP3R2).
- PPP3CB group dephosphorylates NFATC2/NFATC1/NFATC3.
- INPP5D/INPPL1 binds FCGR2B.
- INPP5D/INPPL1 inhibits Phosphatidylinositol-3,4,5-trisphosphate by dephosphorylation.
- The complex of MALT1 + BCL10 + CARD11 activates IKBKG by ubiquitination.
- IKBKB phosphorylates NFKBIB/NFKBIA/NFKBIE.
- NFKBIB/NFKBIA/NFKBIE dissociates from NFKB1/RELA.

Genes
- PIK3CD (129472333): (RefSeq) phosphatidylinositol 4,5-bisphosphate 3-kinase catalytic subunit delta isoform isoform X3 [K00922; EC 2.7.1.153]
- PIK3CB (129491246): (RefSeq) phosphatidylinositol 4,5-bisphosphate 3-kinase catalytic subunit beta isoform isoform X1 [K00922; EC 2.7.1.153]
- PIK3CA (134733102): (RefSeq) phosphatidylinositol 4,5-bisphosphate 3-kinase catalytic subunit alpha isoform isoform X1 [K00922; EC 2.7.1.153]
- NFKB1 (129492054): nuclear factor NF-kappa-B p105 subunit [K02580]
- NFKBIB (129466672): NF-kappa-B inhibitor beta [K02581]
- PIK3R2 (129460949): (RefSeq) phosphatidylinositol 3-kinase regulatory subunit beta [K02649]
- PIK3R1 (129467232): (RefSeq) phosphatidylinositol 3-kinase regulatory subunit alpha isoform X1 [K02649]
- PIK3R3 (129469116): (RefSeq) phosphatidylinositol 3-kinase regulatory subunit gamma isoform X1 [K02649]
- HRAS (129471483): (RefSeq) GTPase HRas isoform X2 [K02833]
- GSK3B (129471539): glycogen synthase kinase 3 beta [K03083; EC 2.7.11.26]
- INPP5D (129488598): (RefSeq) phosphatidylinositol 3,4,5-trisphosphate 5-phosphatase 1 isoform X1 [K03084; EC 3.1.3.86]
- SOS1 (129463149): son of sevenless [K03099]
- SOS2 (129487914): son of sevenless [K03099]
- CR2 (129458601): complement receptor type 2 [K04012]
- PPP3CB (129481018): serine/threonine-protein phosphatase 2B catalytic subunit [K04348; EC 3.1.3.16]
- PPP3CC (129491385): serine/threonine-protein phosphatase 2B catalytic subunit [K04348; EC 3.1.3.16]
- PPP3CA (129492063): serine/threonine-protein phosphatase 2B catalytic subunit [K04348; EC 3.1.3.16]
- GRB2 (129461542): (RefSeq) growth factor receptor-bound protein 2 isoform X1 [K04364]
- RAF1 (129471104): RAF proto-oncogene serine/threonine-protein kinase [K04366; EC 2.7.11.1]
- MAP2K1 (129482364): mitogen-activated protein kinase kinase 1 [K04368; EC 2.7.12.2]
- MAP2K2 (129466637): mitogen-activated protein kinase kinase 2 [K04369; EC 2.7.12.2]
- MAPK1 (129467682): mitogen-activated protein kinase 1/3 [K04371; EC 2.7.11.24]
- MAPK3 (129492526): mitogen-activated protein kinase 1/3 [K04371; EC 2.7.11.24]
- FOS (129487641): (RefSeq) protein C-Fos isoform X1 [K04379]
- RAC1 (129489573): (RefSeq) ras-related C3 botulinum toxin substrate 1 isoform X2 [K04392]
- NFATC1 (129491438): nuclear factor of activated T-cells, cytoplasmic 1 [K04446]
- JUN (129458421): transcription factor AP-1 [K04448]
- AKT3 (129458783): RAC serine/threonine-protein kinase [K04456; EC 2.7.11.1]
- AKT2 (129466472): RAC serine/threonine-protein kinase [K04456; EC 2.7.11.1]
- AKT1 (129487386): RAC serine/threonine-protein kinase [K04456; EC 2.7.11.1]
- CHUK (129467595): inhibitor of nuclear factor kappa-B kinase subunit alpha [K04467; EC 2.7.11.10]
- NFKBIA (129489215): (RefSeq) NF-kappa-B inhibitor alpha [K04734]
- RELA (129469920): transcription factor p65 [K04735]
- PTPN6 (129483454): tyrosine-protein phosphatase non-receptor type 6 [K05697; EC 3.1.3.48]
- VAV1 (129461227): guanine nucleotide exchange factor VAV [K05730]
- VAV2 (129478712): guanine nucleotide exchange factor VAV [K05730]
- VAV3 (134733768): guanine nucleotide exchange factor VAV [K05730]
- LYN (129486443): (RefSeq) tyrosine-protein kinase Lyn isoform X2 [K05854; EC 2.7.10.2]
- SYK (129479224): spleen tyrosine kinase [K05855; EC 2.7.10.2]
- PLCG2 (129493473): (RefSeq) 1-phosphatidylinositol 4,5-bisphosphate phosphodiesterase gamma-2 isoform X1 [K05859; EC 3.1.4.11]
- NFKBIE (129472984): NF-kappa-B inhibitor epsilon [K05872]
- PPP3R1 (129462639): serine/threonine-protein phosphatase 2B regulatory subunit [K06268]
- PPP3R2 (129479089): serine/threonine-protein phosphatase 2B regulatory subunit [K06268]
- CD19 (129492881): B-lymphocyte antigen CD19 [K06465]
- CD22 (129459730): CD22 antigen [K06467]
- CD72 (129490198): CD72 antigen [K06504]
- CD79A (129466533): CD79A antigen [K06506]
- CD79B (129470213): CD79B antigen [K06507]
- CD81 (129479178): CD81 antigen [K06508]
- 129460674: leukocyte immunoglobulin-like receptor [K06512]
- 129460676: leukocyte immunoglobulin-like receptor [K06512]
- 129460680: leukocyte immunoglobulin-like receptor [K06512]
- 129460699: leukocyte immunoglobulin-like receptor [K06512]
- 129460702: leukocyte immunoglobulin-like receptor [K06512]
- LILRA5 (129460723): leukocyte immunoglobulin-like receptor [K06512]
- IKBKB (129491548): inhibitor of nuclear factor kappa-B kinase subunit beta [K07209; EC 2.7.11.10]
- IKBKG (129476172): inhibitor of nuclear factor kappa-B kinase subunit gamma [K07210]
- CARD11 (129489507): caspase recruitment domain-containing protein 11 [K07367]
- BCL10 (134733709): B-cell CLL/lymphoma 10 [K07368]
- MALT1 (129492600): mucosa-associated lymphoid tissue lymphoma translocation protein 1 [K07369; EC 3.4.22.-]
- BTK (129476405): Bruton agammaglobulinemia tyrosine kinase [K07370; EC 2.7.10.2]
- BLNK (129468438): B-cell linker protein [K07371]
- KRAS (129483245): (RefSeq) GTPase KRas [K07827]
- NRAS (134734188): (RefSeq) GTPase NRas [K07828]
- RAC2 (129467714): Ras-related C3 botulinum toxin substrate 2 [K07860]
- RAC3 (129461962): Ras-related C3 botulinum toxin substrate 3 [K07861]
- BLK (129487486): B lymphoid tyrosine kinase [K08890; EC 2.7.10.2]
- DAPP1 (129492077): dual adapter for phosphotyrosine and 3-phosphotyrosine and 3-phosphoinositide [K12229]
- PIK3AP1 (129468358): phosphoinositide 3-kinase adapter protein 1 [K12230]
- RASGRP3 (129467231): RAS guanyl-releasing protein 3 [K12362]
- FCGR2B (134734476): (RefSeq) low affinity immunoglobulin gamma Fc region receptor II-b isoform X1 [K12560]
- INPPL1 (129484563): (RefSeq) phosphatidylinositol 3,4,5-trisphosphate 5-phosphatase 2 isoform X3 [K15909; EC 3.1.3.86]
- NFATC2 (129474820): nuclear factor of activated T-cells, cytoplasmic 2 [K17332]
- NFATC3 (129493265): nuclear factor of activated T-cells, cytoplasmic 3 [K17333]
- PRKCB (129457513): classical protein kinase C beta type [K19662; EC 2.7.11.13]
